# Leucine Biosynthesis (SMP0633677)

Organism: Pseudomonas aeruginosa
Category: Metabolite Pathway / Metabolic
Propagated by homology from SMP0000831

## Reactions among these elements
1. 3-Isopropylmalate + NAD => NADH + Hydrogen Ion + 2-Isopropyl-3-oxosuccinate; enzyme: 3-isopropylmalate dehydrogenase
2. 2-Isopropyl-3-oxosuccinate + Hydrogen Ion => Carbon dioxide + Ketoleucine
3. 3-Methyl-2-oxovaleric acid + Water + Acetyl-CoA => Coenzyme A + Hydrogen Ion + 2-Isopropylmalic acid; enzyme: 2-isopropylmalate synthase

## Proteins
3-isopropylmalate dehydrogenase (leuB, Q9HZA5); Branched-chain-amino-acid aminotransferase (ilvE, O86428); Glutathione-regulated potassium-efflux system protein kefB; 2-isopropylmalate synthase; 3-isopropylmalate dehydratase; 3-isopropylmalate dehydratase small subunit; Aminotransferase

## Genes in the diagram
kefB, DT376_03090, ALP65_02561, leuD, tyrB

## Compounds and other labels in the diagram
2-Isopropyl-3-oxosuccinate; 2-Isopropylmalic acid; 3-Isopropylmalate; 3-isopropylmalate dehydratase; 3-isopropylmalate dehydratase small subunit ; 3-isopropylmalate dehydrogenase ; 3-Methyl-2-oxovaleric acid; Acetyl-CoA; Carbon dioxide; Coenzyme A; Hydrogen Ion; Isopropylmaleate; Ketoleucine; L-Glutamic acid; L-Leucine; NAD; NADH; Oxoglutaric acid; Water

## Description
Leucine biosynthesis involves a five-step conversion process starting with the valine precursor 2-keto-isovalerate interacting with acetyl-CoA and water through a 2-isopropylmalate synthase resulting in Coenzyme A, hydrogen Ion and 2-isopropylmalic acid. The latter compound reacts with isopropylmalate isomerase which dehydrates the compound resulting in a Isopropylmaleate. This compound reacts with water through a isopropylmalate isomerase resulting in 3-isopropylmalate. This compound interacts with a NAD-driven D-malate / 3-isopropylmalate dehydrogenase results in 2-isopropyl-3-oxosuccinate. This compound interacts spontaneously with hydrogen resulting in the release of carbon dioxide and ketoleucine. Ketoleucine interacts in a reversible reaction with L-glutamic acid through a branched-chain amino-acid aminotransferase resulting in Oxoglutaric acid and L-leucine. L-leucine can then be exported outside the cytoplasm through a transporter: L-amino acid efflux transporter. In the final step, ketoleucine can be catalyzed to form L-leucine by branched-chain amino-acid aminotransferase (IlvE) and tyrosine aminotransferase (TryB). L-Glutamic acid can also be transformed into oxoglutaric acid by these two enzymes. Tyrosine aminotransferase can be suppressed by lecuine, and inhibited by 2-keto-isovarlerate and its end product, tyrosine. 2-ketoisocaproate can not be introduced if 2-keto-isovarlerate inhibit TyrB and IlvE is absent.